MapMan bin: External stimuli response > toxic compounds > arsenic > glutathione-mediated detoxification > class lambda glutathione S-transferase
Species: Chenopodium quinoa
Database: MapMan bin assignment (PLAZA 5.0)
Identifier: 26.7.2.3.2
Parent bin: External stimuli response > toxic compounds > arsenic > glutathione-mediated detoxification

Genes assigned to this bin (6):
- AUR62025547
- AUR62040536
- AUR62041623
- LOC110684197 (protein IN2-1 homolog B-like)
- LOC110684616 (protein IN2-1 homolog B-like)
- LOC110720037 (protein IN2-1 homolog B-like)
